External stimuli response > virus > virus infection > susceptibility factor (EXA1)
Manihot esculenta, MapMan bin assignment (MapMan store resource 540)

Identifier: 26.11.3.1
Parent bin: External stimuli response > virus > virus infection

Genes assigned to this bin (1):
- LOC110601696 (protein ESSENTIAL FOR POTEXVIRUS ACCUMULATION 1)
